Organism: Antrodiella citrinella. Proteins placed by automatic annotation (unreviewed entries).

Member: diacylglycerol O-acyltransferase (EC 2.3.1.20); long-chain-alcohol O-fatty-acyltransferase (EC 2.3.1.75). Genes: EUX98_g6088 (A0A4S4MPV4)
  an acyl-CoA + a 1,2-diacyl-sn-glycerol = a triacyl-sn-glycerol + CoA [RHEA:10868]
  a long chain fatty alcohol + a fatty acyl-CoA = a long-chain alcohol wax ester + CoA [RHEA:38443]

Pathway: triacylglycerol biosynthesis (glycerolipid metabolism) in Antrodiella citrinella.
